Organism: Photobacterium marinum. Proteins placed by automatic annotation (unreviewed entries).

Sub-pathway: pyridoxal 5'-phosphate from pyridoxine 5'-phosphate
Step 1 of 1: pyridoxal 5'-phosphate synthase (EC 1.4.3.5). Genes: pdxH (C942_04233, L8JCG1)
  pyridoxine 5'-phosphate + O2 = pyridoxal 5'-phosphate + H2O2 [RHEA:15149]
  pyridoxamine 5'-phosphate + O2 + H2O = pyridoxal 5'-phosphate + H2O2 + NH4(+) [RHEA:15817]

Pathway: pyridoxal 5'-phosphate salvage (cofactor metabolism) in Photobacterium marinum.
